S-adenosylmethioninamine biosynthesis in Elysia chlorotica

Class: Amine and polyamine biosynthesis. Proteins placed by automatic annotation (unreviewed entries).

Sub-pathway: S-adenosylmethioninamine from S-adenosyl-L-methionine
Step 1 of 1: adenosylmethionine decarboxylase (EC 4.1.1.50). Genes: EGW08_016212 (A0A433T3B5)
  S-adenosyl-L-methionine + H(+) = S-adenosyl 3-(methylsulfanyl)propylamine + CO2 [RHEA:15981]
